Tricarboxylic acid cycle in Serpentinimonas raichei

Class: Carbohydrate metabolism. Proteins placed by automatic annotation (unreviewed entries).

Sub-pathway: isocitrate from oxaloacetate
Step 1 of 2: citrate synthase (unknown stereospecificity) (EC 2.3.3.16); citrate (Si)-synthase (EC 2.3.3.1). Genes: gltA (SRAA_1691, A0A060NJX3)
  oxaloacetate + acetyl-CoA + H2O = citrate + CoA + H(+) [RHEA:16845]
Step 2 of 2: aconitate hydratase (EC 4.2.1.3); 2-methylisocitrate dehydratase (EC 4.2.1.99). Genes: acnB (SRAA_1681, A0A060NJW6)
  citrate = D-threo-isocitrate [RHEA:10336]
  (2S,3R)-3-hydroxybutane-1,2,3-tricarboxylate = 2-methyl-cis-aconitate + H2O [RHEA:17941]

Sub-pathway: succinate from succinyl-CoA (ligase route)
Step 1 of 1: succinate--CoA ligase (ADP-forming) (EC 6.2.1.5); succinate--CoA ligase (GDP-forming) (EC 6.2.1.4). Genes: sucD (SRAA_1836, A0A060NK70), sucC (SRAA_1835, A0A060NS04)
  succinate + ATP + CoA = succinyl-CoA + ADP + phosphate [RHEA:17661]
  GTP + succinate + CoA = succinyl-CoA + GDP + phosphate [RHEA:22120]

Sub-pathway: fumarate from succinate (eukaryal route)
Step 1 of 1: succinate dehydrogenase (EC 1.3.5.1). Genes: sdhA (SRAA_1688, A0A060NJ79)
  a quinone + succinate = fumarate + a quinol [RHEA:40523]

Not placed at a step:
Other members. Genes: SRAA_1687 (A0A060NHT7)
